Protein homeostasis > proteolysis > metallopeptidase activities > FtsH endopeptidase activities > FtsH mitochondrial protease complexes
Solanum lycopersicum, MapMan bin assignment (PLAZA 5.0)

Identifier: 19.4.5.8.1
Parent bin: Protein homeostasis > proteolysis > metallopeptidase activities > FtsH endopeptidase activities
Child terms with annotated genes: Protein homeostasis > proteolysis > metallopeptidase activities > FtsH endopeptidase activities > FtsH mitochondrial protease complexes > component FtsH4/11 (3); Protein homeostasis > proteolysis > metallopeptidase activities > FtsH endopeptidase activities > FtsH mitochondrial protease complexes > FtsH3/10 matrix-AAA protease heterodimers (6)

Protein homeostasis > proteolysis > metallopeptidase activities > FtsH endopeptidase activities > FtsH mitochondrial protease complexes > component FtsH4/11 (3):
- LOC101252055 (ATP-dependent zinc metalloprotease FTSH 11, chloroplastic/mitochondrial)
- LOC101257288 (ATP-dependent zinc metalloprotease FTSH 4, mitochondrial)
- LOC543882 (putative FtsH protease)

Protein homeostasis > proteolysis > metallopeptidase activities > FtsH endopeptidase activities > FtsH mitochondrial protease complexes > FtsH3/10 matrix-AAA protease heterodimers (6):
- LOC101244242 (ATP-dependent zinc metalloprotease FTSH 8, mitochondrial-like)
- LOC101248035 (ATP-dependent zinc metalloprotease FTSH 8, mitochondrial)
- LOC101261982 (prohibitin-3, mitochondrial)
- Solyc05g051510.4
- Solyc10g086540.3
- Solyc11g013260.3
